8128 (GEMsforTrophicLevels): N-glycan metabolism
Organism: Oreochromis niloticus
92 reactions and 68 genes.

1. Dolichyl-Diphosphate Phosphohydrolase (HMR_7256), EC 3.6.1.43
   dolichyl-diphosphate + H2O => dolichyl-phosphate + H+ + Pi  (cytosol)
   Genes: dolpp1

2. HMR_7264, EC 2.7.8.15
   dolichyl-phosphate + UDP-N-acetylglucosamine => N-acetyl-D-glucosaminyldiphosphodolichol + UMP  (cytosol)
   Genes: dpagt1

3. HMR_7271, EC 2.4.1.83
   dolichyl-phosphate + GDP-mannose => dolichyl-phosphate-D-mannose + GDP  (cytosol)
   Genes: (dpm1 and dpm3 and dpm2) or alg12

4. UDPglucose:Dolichyl-Phosphate Beta-D-Glucosyltransferase (Liver) (UDPDOLPT_L), EC 2.4.1.117
   dolichyl-phosphate + UDP-glucose => UDP + dolichyl-D-glucosyl-phosphate  (cytosol)
   Genes: alg5
   Evidence: PMID 8280060

5. Dolichyl Beta-D-Glucosyl Phosphate Flippase (Liver) (DOLGLCP_Lter)
   dolichyl-D-glucosyl-phosphate [cytosol] => dolichyl-D-glucosyl-phosphate [endoplasmic reticulum]
   Evidence: PMID 12137737

6. HMR_7279, EC 2.4.1.267
   dolichyl-D-glucosyl-phosphate + G00007 => dolichyl-phosphate + G10598 + H+  (endoplasmic reticulum)
   Genes: alg6

7. HMR_7261, EC 2.4.1.256
   dolichyl-phosphate + H2O => dolichol + Pi  (endoplasmic reticulum)
   Genes: alg10

8. Dolichol Diffusion, Human (Uterus) (DOLICHOL_Uter), EC 3.6.1.43
   dolichol [endoplasmic reticulum] <=> dolichol [cytosol]

9. HMR_7263, EC 2.7.1.108
   CTP + dolichol => CDP + dolichyl-phosphate + H+  (cytosol)
   Genes: dolk

10. UDPglucose:Dolichyl-Phosphate Beta-D-Glucosyltransferase (HMR_7278), EC 2.4.1.117
   dolichyl-phosphate + UDP-glucose => dolichyl-D-glucosyl-phosphate + UDP  (endoplasmic reticulum)
   Genes: alg5

11. HMR_7280, EC 2.4.1.265
   dolichyl-D-glucosyl-phosphate + G10598 => dolichyl-phosphate + G10599 + H+  (endoplasmic reticulum)
   Genes: alg8

12. HMR_7281, EC 2.4.1.256
   dolichyl-D-glucosyl-phosphate + G10599 => (Glc)3 (GlcNAc)2 (Man)9 (PP-Dol)1 + dolichyl-phosphate + H+  (endoplasmic reticulum)
   Genes: alg8 or alg10

13. HMR_7285, EC 2.4.99.18
   (Glc)3 (GlcNAc)2 (Man)9 (PP-Dol)1 + [protein]-L-asparagine => (alpha-D-Glucosyl)3-(alpha-D-mannosyl)8-beta-D-mannosyl-diacetylchitobiosyl-L-asparagine (protein) + dolichyl-diphosphate + H+  (endoplasmic reticulum)
   Genes: (ddost and dad1 and stt3a and rpn2 and rpn1) or ((LOC100702212 or LOC100692553) and ddost and dad1 and rpn2 and rpn1)

14. HMR_7286, EC 3.2.1.106
   (alpha-D-Glucosyl)3-(alpha-D-mannosyl)8-beta-D-mannosyl-diacetylchitobiosyl-L-asparagine (protein) + H2O => (alpha-D-Glucosyl)2-(alpha-D-mannosyl)8-beta-D-mannosyl-diacetylchitobiosyl-L-asparagine (protein) + glucose  (endoplasmic reticulum)
   Genes: mogs

15. HMR_7287, EC 3.2.1.84
   (alpha-D-Glucosyl)2-(alpha-D-mannosyl)8-beta-D-mannosyl-diacetylchitobiosyl-L-asparagine (protein) + H2O => (alpha-D-Glucosyl)-(alpha-D-mannosyl)8-beta-D-mannosyl-diacetylchitobiosyl-L-asparagine (protein) + glucose  (endoplasmic reticulum)
   Genes: ganabb

16. HMR_7288
   (alpha-D-Glucosyl)-(alpha-D-mannosyl)8-beta-D-mannosyl-diacetylchitobiosyl-L-asparagine (protein) + H2O => glucosyl-(alpha-D-mannosyl)7-beta-D-mannosyl-diacetylchitobiosyl-L-asparagine, isoform C (protein) + mannose  (endoplasmic reticulum)

17. HMR_7291, EC 3.2.1.113
   glucosyl-(alpha-D-mannosyl)7-beta-D-mannosyl-diacetylchitobiosyl-L-asparagine, isoform C (protein) + H2O => glucosyl-(alpha-D-mannosyl)6-beta-D-mannosyl-diacetylchitobiosyl-L-asparagine (protein) + mannose  (endoplasmic reticulum)
   Genes: man1b1a or LOC100705345 or man1a1

18. HMR_7289, EC 3.2.1.113
   (alpha-D-Glucosyl)-(alpha-D-mannosyl)8-beta-D-mannosyl-diacetylchitobiosyl-L-asparagine (protein) + H2O => glucosyl-(alpha-D-mannosyl)7-beta-D-mannosyl-diacetylchitobiosyl-L-asparagine, isoform B (protein) + mannose  (endoplasmic reticulum)
   Genes: man1b1a or LOC100705345 or man1a1

19. HMR_7292
   glucosyl-(alpha-D-mannosyl)7-beta-D-mannosyl-diacetylchitobiosyl-L-asparagine, isoform B (protein) + H2O => glucosyl-(alpha-D-mannosyl)6-beta-D-mannosyl-diacetylchitobiosyl-L-asparagine (protein) + mannose  (endoplasmic reticulum)

20. HMR_7290
   (alpha-D-Glucosyl)-(alpha-D-mannosyl)8-beta-D-mannosyl-diacetylchitobiosyl-L-asparagine (protein) + H2O => (alpha-D-mannosyl)8-beta-D-mannosyl-diacetylchitobiosyl-L-asparagine (protein) + glucose  (endoplasmic reticulum)

21. HMR_7293, EC 3.2.1.113
   (alpha-D-mannosyl)8-beta-D-mannosyl-diacetylchitobiosyl-L-asparagine (protein) + H2O => (alpha-D-mannosyl)7-beta-D-mannosyl-diacetylchitobiosyl-L-asparagine, isoform B (protein) + mannose  (endoplasmic reticulum)
   Genes: man1b1a or LOC100705345 or man1a1

22. HMR_8691
   dolichyl-diphosphate + H2O => dolichyl-phosphate + H+ + Pi  (endoplasmic reticulum)
   Genes: dolpp1

23. HMR_8692
   dolichyl-D-glucosyl-phosphate + H2O => dolichyl-phosphate + glucose + H+  (endoplasmic reticulum)

24. HMR_7266, EC 2.4.1.142
   GDP-mannose + N,N-chitobiosyldiphosphodolichol => beta-D-mannosyldiacetylchitobiosyldiphosphodolichol + GDP + H+  (cytosol)
   Genes: alg1

25. HMR_7267, EC 2.4.1.132
   beta-D-mannosyldiacetylchitobiosyldiphosphodolichol + GDP-mannose => alpha-D-mannosyl-beta-D-mannosyl-diacetylchitobiosyldiphosphodolichol + GDP + H+  (cytosol)
   Genes: alg2

26. HMR_7268, EC 2.4.1.257
   alpha-D-mannosyl-beta-D-mannosyl-diacetylchitobiosyldiphosphodolichol + GDP-mannose => G00005 + GDP + H+  (cytosol)
   Genes: alg2

27. HMR_7269, EC 2.4.1.131
   G00005 + GDP-mannose => G10526 + GDP + H+  (cytosol)
   Genes: alg11 or LOC100698681

28. HMR_7270, EC 2.4.1.131
   G10526 + GDP-mannose => G00006 + GDP + H+  (cytosol)
   Genes: alg11 or LOC100698681

29. HMR_7274, EC 2.4.1.258
   dolichyl-phosphate-D-mannose + G00006 => dolichyl-phosphate + G10595 + H+  (endoplasmic reticulum)
   Genes: alg3

30. HMR_7275, EC 2.4.1.259
   dolichyl-phosphate-D-mannose + G10595 => dolichyl-phosphate + G10596 + H+  (endoplasmic reticulum)
   Genes: (dpm1 and dpm3 and dpm2) or alg9

31. HMR_7276, EC 2.4.1.260
   dolichyl-phosphate-D-mannose + G10596 => dolichyl-phosphate + G10597 + H+  (endoplasmic reticulum)
   Genes: alg3 or alg12

32. HMR_7277, EC 2.4.1.261
   dolichyl-phosphate-D-mannose + G10597 => dolichyl-phosphate + G00007 + H+  (endoplasmic reticulum)
   Genes: alg9

33. HMR_7301
   (alpha-D-Glucosyl)3-(alpha-D-mannosyl)8-beta-D-mannosyl-diacetylchitobiosyl-L-asparagine (protein) + 4 H2O => (alpha-D-mannosyl)7-beta-D-mannosyl-diacetylchitobiosyl-L-asparagine, isoform A (protein) + 3 glucose + mannose  (Golgi apparatus)

34. HMR_7310, EC 3.2.1.113
   (alpha-D-mannosyl)7-beta-D-mannosyl-diacetylchitobiosyl-L-asparagine, isoform A (protein) + H2O => (alpha-D-mannosyl)6-beta-D-mannosyl-diacetylchitobiosyl-L-asparagine (protein) (A) + mannose  (Golgi apparatus)
   Genes: man1b1a or LOC100705345 or man1a1

35. HMR_7315, EC 3.2.1.113
   (alpha-D-mannosyl)6-beta-D-mannosyl-diacetylchitobiosyl-L-asparagine (protein) (A) + H2O => (alpha-D-mannosyl)5-beta-D-mannosyl-diacetylchitobiosyl-L-asparagine (protein) (C) + mannose  (Golgi apparatus)
   Genes: man1b1a or LOC100705345 or man1a1

36. HMR_7320, EC 3.2.1.113
   (alpha-D-mannosyl)5-beta-D-mannosyl-diacetylchitobiosyl-L-asparagine (protein) (C) + H2O => (alpha-D-mannosyl)4-beta-D-mannosyl-diacetylchitobiosyl-L-asparagine (protein) + mannose  (Golgi apparatus)
   Genes: man1b1a or LOC100705345 or man1a1

37. HMR_7323, EC 2.4.1.101
   (alpha-D-mannosyl)4-beta-D-mannosyl-diacetylchitobiosyl-L-asparagine (protein) + UDP-N-acetylglucosamine => H+ + nm4masn + UDP  (Golgi apparatus)
   Genes: mgat1a or mgat1b

38. HMR_7324, EC 3.2.1.114
   2 H2O + nm4masn => 2 mannose + nm2masn  (Golgi apparatus)
   Genes: man2a2

39. HMR_7325, EC 2.4.1.143
   nm2masn + UDP-N-acetylglucosamine => H+ + n2m2masn + UDP  (Golgi apparatus)
   Genes: mgat2

40. HMR_7326, EC 2.4.1.144
   n2m2masn + UDP-N-acetylglucosamine => H+ + n2m2nmasn + UDP  (Golgi apparatus)
   Genes: mgat3b

41. HMR_7327, EC 2.4.1.145
   n2m2masn + UDP-N-acetylglucosamine => G00020 + H+ + UDP  (Golgi apparatus)
   Genes: mgat4b or mgat4a or LOC100693195 or mgat4c

42. HMR_7332, EC 2.4.1.68
   GDP-L-fucose + n2m2masn => fn2m2masn + GDP + H+  (Golgi apparatus)
   Genes: fut8b

43. HMR_7333, EC 2.4.1.38
   fn2m2masn + 2 UDP-galactose => 2 H+ + l2fn2m2masn + 2 UDP  (Golgi apparatus)
   Genes: b4galt1l or b4galt6 or b4galt2 or b4galt3

44. HMR_7334, EC 2.4.99.1
   2 CMP-N-acetylneuraminate + l2fn2m2masn => 2 CMP + 2 H+ + PA6  (Golgi apparatus)
   Genes: st6gal1 or st6gal2a

45. HMR_8693, EC 2.4.1.145
   n2m2masn + UDP-N-acetylglucosamine => H+ + n3m2masn + UDP  (Golgi apparatus)
   Genes: mgat4b or mgat4a or LOC100693195 or mgat4c

46. HMR_7313, EC 3.2.1.113
   (alpha-D-mannosyl)7-beta-D-mannosyl-diacetylchitobiosyl-L-asparagine, isoform A (protein) + H2O => (alpha-D-mannosyl)6-beta-D-mannosyl-diacetylchitobiosyl-L-asparagine (protein) (C) + mannose  (Golgi apparatus)
   Genes: man1b1a or LOC100705345 or man1a1

47. HMR_7319, EC 3.2.1.113
   (alpha-D-mannosyl)6-beta-D-mannosyl-diacetylchitobiosyl-L-asparagine (protein) (C) + H2O => (alpha-D-mannosyl)5-beta-D-mannosyl-diacetylchitobiosyl-L-asparagine (protein) (C) + mannose  (Golgi apparatus)
   Genes: man1b1a or LOC100705345 or man1a1

48. HMR_7302
   (alpha-D-Glucosyl)2-(alpha-D-mannosyl)8-beta-D-mannosyl-diacetylchitobiosyl-L-asparagine (protein) + 3 H2O => (alpha-D-mannosyl)7-beta-D-mannosyl-diacetylchitobiosyl-L-asparagine, isoform A (protein) + 2 glucose + mannose  (Golgi apparatus)

49. HMR_7303
   (alpha-D-Glucosyl)-(alpha-D-mannosyl)8-beta-D-mannosyl-diacetylchitobiosyl-L-asparagine (protein) + 2 H2O => (alpha-D-mannosyl)7-beta-D-mannosyl-diacetylchitobiosyl-L-asparagine, isoform A (protein) + glucose + mannose  (Golgi apparatus)

50. HMR_7304
   glucosyl-(alpha-D-mannosyl)7-beta-D-mannosyl-diacetylchitobiosyl-L-asparagine, isoform C (protein) + 2 H2O => (alpha-D-mannosyl)6-beta-D-mannosyl-diacetylchitobiosyl-L-asparagine (protein) (C) + glucose + mannose  (Golgi apparatus)

51. HMR_7305
   glucosyl-(alpha-D-mannosyl)7-beta-D-mannosyl-diacetylchitobiosyl-L-asparagine, isoform B (protein) + 2 H2O => (alpha-D-mannosyl)6-beta-D-mannosyl-diacetylchitobiosyl-L-asparagine (protein) (B2) + glucose + mannose  (Golgi apparatus)

52. HMR_7317, EC 3.2.1.113
   (alpha-D-mannosyl)6-beta-D-mannosyl-diacetylchitobiosyl-L-asparagine (protein) (B2) + H2O => (alpha-D-mannosyl)5-beta-D-mannosyl-diacetylchitobiosyl-L-asparagine (protein) (B1) + mannose  (Golgi apparatus)
   Genes: man1b1a or LOC100705345 or man1a1

53. HMR_7321, EC 3.2.1.113
   (alpha-D-mannosyl)5-beta-D-mannosyl-diacetylchitobiosyl-L-asparagine (protein) (B1) + H2O => (alpha-D-mannosyl)4-beta-D-mannosyl-diacetylchitobiosyl-L-asparagine (protein) + mannose  (Golgi apparatus)
   Genes: man1b1a or LOC100705345 or man1a1

54. HMR_7318, EC 3.2.1.113
   (alpha-D-mannosyl)6-beta-D-mannosyl-diacetylchitobiosyl-L-asparagine (protein) (B2) + H2O => (alpha-D-mannosyl)5-beta-D-mannosyl-diacetylchitobiosyl-L-asparagine (protein) (B2) + mannose  (Golgi apparatus)
   Genes: man1b1a or LOC100705345 or man1a1

55. HMR_7322, EC 3.2.1.113
   (alpha-D-mannosyl)5-beta-D-mannosyl-diacetylchitobiosyl-L-asparagine (protein) (B2) + H2O => (alpha-D-mannosyl)4-beta-D-mannosyl-diacetylchitobiosyl-L-asparagine (protein) + mannose  (Golgi apparatus)
   Genes: man1b1a or LOC100705345 or man1a1

56. HMR_7306
   glucosyl-(alpha-D-mannosyl)6-beta-D-mannosyl-diacetylchitobiosyl-L-asparagine (protein) + 2 H2O => (alpha-D-mannosyl)5-beta-D-mannosyl-diacetylchitobiosyl-L-asparagine (protein) (B1) + glucose + mannose  (Golgi apparatus)

57. HMR_7308, EC 3.2.1.113
   (alpha-D-mannosyl)8-beta-D-mannosyl-diacetylchitobiosyl-L-asparagine (protein) + H2O => (alpha-D-mannosyl)7-beta-D-mannosyl-diacetylchitobiosyl-L-asparagine, isoform A (protein) + mannose  (Golgi apparatus)
   Genes: man1b1a or LOC100705345 or man1a1

58. HMR_7309, EC 3.2.1.113
   (alpha-D-mannosyl)8-beta-D-mannosyl-diacetylchitobiosyl-L-asparagine (protein) + H2O => (alpha-D-mannosyl)7-beta-D-mannosyl-diacetylchitobiosyl-L-asparagine, isoform C (protein) + mannose  (Golgi apparatus)
   Genes: man1b1a or LOC100705345 or man1a1

59. HMR_7314, EC 3.2.1.113
   (alpha-D-mannosyl)7-beta-D-mannosyl-diacetylchitobiosyl-L-asparagine, isoform C (protein) + H2O => (alpha-D-mannosyl)6-beta-D-mannosyl-diacetylchitobiosyl-L-asparagine (protein) (C) + mannose  (Golgi apparatus)
   Genes: man1b1a or LOC100705345 or man1a1

60. HMR_7311, EC 3.2.1.113
   (alpha-D-mannosyl)7-beta-D-mannosyl-diacetylchitobiosyl-L-asparagine, isoform B (protein) + H2O => (alpha-D-mannosyl)6-beta-D-mannosyl-diacetylchitobiosyl-L-asparagine (protein) (B1) + mannose  (Golgi apparatus)
   Genes: man1b1a or LOC100705345 or man1a1

61. HMR_7316, EC 3.2.1.113
   (alpha-D-mannosyl)6-beta-D-mannosyl-diacetylchitobiosyl-L-asparagine (protein) (B1) + H2O => (alpha-D-mannosyl)5-beta-D-mannosyl-diacetylchitobiosyl-L-asparagine (protein) (B1) + mannose  (Golgi apparatus)
   Genes: man1b1a or LOC100705345 or man1a1

62. HMR_7312, EC 3.2.1.113
   (alpha-D-mannosyl)7-beta-D-mannosyl-diacetylchitobiosyl-L-asparagine, isoform B (protein) + H2O => (alpha-D-mannosyl)6-beta-D-mannosyl-diacetylchitobiosyl-L-asparagine (protein) (B2) + mannose  (Golgi apparatus)
   Genes: man1b1a or LOC100705345 or man1a1

63. Alpha-1, 6-Mannosyl-Glycoprotein 4-Beta-N-Acetylglucosaminyltransferase (HMR_7329), EC 2.4.1.201
   G00021 + UDP-N-acetylglucosamine => G00022 + H+ + UDP  (Golgi apparatus)
   Genes: LOC100693195 or mgat4c
   Evidence: PMID 10570912

64. HMR_7580, EC 3.2.1.51
   H2O + PA6 => 6-deoxy-L-galactose + de-Fuc form of PA6  (extracellular)
   Genes: fuca2 or LOC100711041

65. HMR_7582, EC 3.2.1.51
   H2O + PA6 => 6-deoxy-L-galactose + de-Fuc form of PA6  (lysosome)
   Genes: fuca2 or LOC100711041

66. HMR_7574, EC 3.5.1.26
   de-Fuc form of PA6 + H2O => [protein]-L-asparagine + de-Fuc form of PA6 (wo peptide linkage)  (lysosome)
   Genes: aga

67. HMR_7575, EC 3.2.1.96
   de-Fuc form of PA6 (wo peptide linkage) + H2O => de-Fuc, GlcNAc removed PA6 (wo peptide linkage) + N-acetylglucosamine  (lysosome)
   Genes: engase

68. HMR_7576, EC 3.4.16.5, 3.2.1.18, 3.2.1.23
   de-Fuc, GlcNAc removed PA6 (wo peptide linkage) + 2 H2O => l2n2m2mn + 2 N-acetylneuraminate  (lysosome)
   Genes: neu4 or neu3a or ENSONIG00000011232 or neu1 or glb1 or LOC106098442 or ENSONIG00000018070 or ctsa

69. HMR_7577, EC 3.1.6.4, 3.2.1.18, 3.2.1.23, 3.4.16.5
   2 H2O + l2n2m2mn => 2 galactose + n2m2mn  (lysosome)
   Genes: galns and neu1 and glb1 and ctsa

70. HMR_7578, EC 3.2.1.52
   2 H2O + n2m2mn => (alpha-D-mannosyl)2-beta-D-mannosyl-N-acetylglucosamine + 2 N-acetylglucosamine  (lysosome)
   Genes: hexb or hexa or hexd

71. HMR_7428, EC 3.2.1.24
   (alpha-D-mannosyl)2-beta-D-mannosyl-N-acetylglucosamine + 2 H2O => beta-1,4-mannose-N-acetylglucosamine + 2 mannose  (lysosome)
   Genes: man2b1 or man2b2 or man2c1

72. HMR_7429, EC 3.2.1.25
   beta-1,4-mannose-N-acetylglucosamine + H2O => mannose + N-acetylglucosamine  (lysosome)
   Genes: manba

73. HMR_7585, EC 3.5.1.26
   H2O + n2m2nmasn => [protein]-L-asparagine + n2m2nm  (lysosome)
   Genes: aga

74. HMR_7586
   H2O + n2m2nm => n2m2nmn + N-acetylglucosamine  (lysosome)
   Genes: engase

75. HMR_7587, EC 3.2.1.52
   3 H2O + n2m2nmn => (alpha-D-mannosyl)2-beta-D-mannosyl-N-acetylglucosamine + 3 N-acetylglucosamine  (lysosome)
   Genes: hexb or hexa or hexd

76. HMR_8695
   n4m2masn + UDP-N-acetylglucosamine => H+ + n5m2masn + UDP  (Golgi apparatus)

77. Alpha-Mannosidase (A_MANASE), EC 3.2.1.24
   2 H2O + (alpha-D-mannosyl)2-beta-D-mannosyl-N-acetylglucosamine => 2 mannose + beta-1,4-mannose-N-acetylglucosamine  (cytosol)
   Genes: man2c1

78. Endo-Beta-N-Acetylglucosaminidase (ENGASE), EC 3.2.1.96
   H2O + de-Fuc form of PA6 (wo peptide linkage) => N-acetylglucosamine + de-Fuc, GlcNAc removed PA6 (wo peptide linkage)  (cytosol)
   Genes: engase
   Evidence: PMID 12114544

79. Sialidase (SIAASE), EC 3.2.1.18
   2 H2O + de-Fuc, GlcNAc removed PA6 (wo peptide linkage) => 2 N-acetylneuraminate + l2n2m2mn  (cytosol)
   Genes: neu4
   Evidence: PMID 10191093

80. Endo-Beta-N-Acetylglucosaminidase (ENGASE2), EC 3.2.1.96
   H2O + n2m2nm => N-acetylglucosamine + n2m2nmn  (cytosol)
   Genes: engase
   Evidence: PMID 12114544

81. Endomannosidase (Glc1Man-Producing), Golgi Apparatus (ENMAN1g)
   (alpha-D-Glucosyl)-(alpha-D-mannosyl)8-beta-D-mannosyl-diacetylchitobiosyl-L-asparagine (protein) + H2O => (alpha-D-mannosyl)7-beta-D-mannosyl-diacetylchitobiosyl-L-asparagine, isoform A (protein) + Glucose-1,3-Mannose Oligosaccharide  (Golgi apparatus)
   Evidence: PMID 11007802, 12770767

82. Endomannosidase (Glc2Man-Producing), Golgi Apparatus (ENMAN2g), EC 3.2.1.96
   (alpha-D-Glucosyl)2-(alpha-D-mannosyl)8-beta-D-mannosyl-diacetylchitobiosyl-L-asparagine (protein) + H2O => (alpha-D-mannosyl)7-beta-D-mannosyl-diacetylchitobiosyl-L-asparagine, isoform A (protein) + (2)[Glucose-1,3]-Mannose Oligosaccharide  (Golgi apparatus)
   Evidence: PMID 11007802, 12770767

83. Endomannosidase (Glc3Man-Producing), Golgi Apparatus (ENMAN3g), EC 3.2.1.96
   (alpha-D-Glucosyl)3-(alpha-D-mannosyl)8-beta-D-mannosyl-diacetylchitobiosyl-L-asparagine (protein) + H2O => (alpha-D-mannosyl)7-beta-D-mannosyl-diacetylchitobiosyl-L-asparagine, isoform A (protein) + Glucose-1,2-(2)[Glucose-1,3]-Mannose Oligosaccharide  (Golgi apparatus)
   Evidence: PMID 11007802, 12770767

84. Endomannosidase (M6Masnc-Producing), Golgi Apparatus (ENMAN4g), EC 3.2.1.96
   glucosyl-(alpha-D-mannosyl)7-beta-D-mannosyl-diacetylchitobiosyl-L-asparagine, isoform C (protein) + H2O => (alpha-D-mannosyl)6-beta-D-mannosyl-diacetylchitobiosyl-L-asparagine (protein) (C) + Glucose-1,3-Mannose Oligosaccharide  (Golgi apparatus)
   Evidence: PMID 11007802

85. Endomannosidase (M6Masnb2-Producing), Golgi Apparatus (ENMAN5g), EC 3.2.1.96
   glucosyl-(alpha-D-mannosyl)7-beta-D-mannosyl-diacetylchitobiosyl-L-asparagine, isoform B (protein) + H2O => (alpha-D-mannosyl)6-beta-D-mannosyl-diacetylchitobiosyl-L-asparagine (protein) (B2) + Glucose-1,3-Mannose Oligosaccharide  (Golgi apparatus)

86. Endomannosidase (M5Masnb1-Producing), Golgi Apparatus (ENMAN6g), EC 3.2.1.96
   glucosyl-(alpha-D-mannosyl)6-beta-D-mannosyl-diacetylchitobiosyl-L-asparagine (protein) + H2O => (alpha-D-mannosyl)5-beta-D-mannosyl-diacetylchitobiosyl-L-asparagine (protein) (B1) + Glucose-1,3-Mannose Oligosaccharide  (Golgi apparatus)

87. (2E, 6E)-Farnesyl Diphosphate Synthase (HMR_1532), EC 2.5.1.10
   PPi + trans,trans,cis-geranyl-geranyl-pp <=> dimethylallyl-PP + farnesyl-PP  (cytosol)
   Genes: fdps or ggps1
   Evidence: PMID 9741684, 9054372

88. Farnesyltranstransferase (Trans, Trans, Cis-Geranylgeranyl Diphosphate-Generating) (FT), EC 6.3.2.17
   farnesyl-PP + isopentenyl-pPP => PPi + trans,trans,cis-geranyl-geranyl-pp  (cytosol)

89. HMR_7254, EC 2.5.1.87
   16 isopentenyl-pPP + trans,trans,cis-geranyl-geranyl-pp => dehydrodolichol-diphosphate + 16 PPi  (cytosol)
   Genes: dhdds

90. HMR_7258
   dehydrodolichol-diphosphate + H2O => dehydrodolichol-phosphate + H+ + Pi  (cytosol)

91. HMR_7259
   dehydrodolichol-phosphate + H2O => dehydrodolichol + Pi  (cytosol)

92. HMR_7260
   dehydrodolichol + H+ + NADPH => dolichol + NADP+  (cytosol)